Lanosterol biosynthesis in Moesziomyces aphidis

Class: Terpene metabolism. Proteins placed by automatic annotation (unreviewed entries).

Sub-pathway: lanosterol from farnesyl diphosphate
Step 1 of 3: squalene synthase (EC 2.5.1.21). Genes: PaG_03386 (W3VL96)
  2 (2E,6E)-farnesyl diphosphate + NADPH + H(+) = squalene + 2 diphosphate + NADP(+) [RHEA:32295]
  2 (2E,6E)-farnesyl diphosphate + NADH + H(+) = squalene + 2 diphosphate + NAD(+) [RHEA:32299]
Step 2 of 3: squalene monooxygenase (EC 1.14.14.17). Genes: PaG_04806 (W3VJA4)
  squalene + reduced [NADPH--hemoprotein reductase] + O2 = (S)-2,3-epoxysqualene + oxidized [NADPH--hemoprotein reductase] + H2O + H(+) [RHEA:25282]
